# Folate transport and metabolism - Segatella copri
KEGG pathway pcoi04981
Organism: Segatella copri (Prokaryotes > Bacteria > Bacteroidota > Segatella)
The steps and any description are KEGG's general ones. This genome's genes are matched to them by orthology.
Only part of this genome's gene assignments is listed here.
Class: Organismal Systems > Digestive system

## Genes
* metH (LK433_08925): 5-methyltetrahydrofolate--homocysteine methyltransferase [K00548; EC 2.1.1.13]
* LK433_12470: 5-formyltetrahydrofolate cyclo-ligase [K01934; EC 6.3.3.2]
